Organism: Brachypodium distachyon
Source: MapMan bin assignment (PLAZA 5.0)

Factor (6):
- LOC100833230 (helicase-like transcription factor CHR28)
- LOC100835802 (DNA repair protein RAD5B)
- LOC100838307 (DNA repair protein RAD5A)
- LOC100842603 (putative SWI/SNF-related matrix-associated actin-dependent regulator of chromatin subfamily A member 3-like 1)
- LOC100844087 (helicase-like transcription factor CHR28)
- LOC100844834 (helicase-like transcription factor CHR28)

Factor (1):
- LOC100826734 (DNA repair protein RAD16)

Factor (4):
LOC100833230, LOC100844087, LOC100844166, LOC100844834

MapMan bin: Chromatin organisation > nucleosome remodeling > other chromatin remodeling activities > Rad5/16-like group
Identifier: 12.4.8.3
Parent bin: Chromatin organisation > nucleosome remodeling > other chromatin remodeling activities
Child terms with annotated genes: Chromatin organisation > nucleosome remodeling > other chromatin remodeling activities > Rad5/16-like group > chromatin remodeling factor (Rad5) (6); Chromatin organisation > nucleosome remodeling > other chromatin remodeling activities > Rad5/16-like group > chromatin remodeling factor (Rad5-like) (1); Chromatin organisation > nucleosome remodeling > other chromatin remodeling activities > Rad5/16-like group > chromatin remodeling factor (Ris1) (4)
